Organism: Planococcus maitriensis. Proteins placed by automatic annotation (unreviewed entries).

Sub-pathway: 5-aminolevulinate from L-glutamyl-tRNA(Glu)
Step 1 of 2: glutamyl-tRNA reductase (EC 1.2.1.70). Genes: hemA (DP119_07995, A0A365K7H6)
  (S)-4-amino-5-oxopentanoate + tRNA(Glu) + NADP(+) = L-glutamyl-tRNA(Glu) + NADPH + H(+) [RHEA:12344]
Step 2 of 2: glutamate-1-semialdehyde 2,1-aminomutase (EC 5.4.3.8). Genes: hemL (DP119_14540, A0A365K017), hemL (DP119_07970, A0A365K7H9)
  (S)-4-amino-5-oxopentanoate = 5-aminolevulinate [RHEA:14265]

Sub-pathway: coproporphyrinogen-III from 5-aminolevulinate
Step 1 of 4: porphobilinogen synthase (EC 4.2.1.24). Genes: DP119_07975 (A0A365K7G3)
  2 5-aminolevulinate = porphobilinogen + 2 H2O + H(+) [RHEA:24064]
Step 3 of 4: uroporphyrinogen-III synthase (EC 4.2.1.75). Genes: DP119_07980 (A0A365K7H4)
  hydroxymethylbilane = uroporphyrinogen III + H2O [RHEA:18965]
Step 4 of 4: uroporphyrinogen decarboxylase (EC 4.1.1.37). Genes: hemE (DP119_13070, A0A365K267)
  uroporphyrinogen III + 4 H(+) = coproporphyrinogen III + 4 CO2 [RHEA:19865]

Pathway: protoporphyrin-IX biosynthesis (porphyrin-containing compound metabolism) in Planococcus maitriensis.
